Iron-sulfur cluster biosynthesis in Sutterella megalosphaeroides

Class: Cofactor biosynthesis. Proteins placed by automatic annotation (unreviewed entries).

Member: cysteine desulfurase (EC 2.8.1.7). Genes: iscS (SUTMEG_19960, A0A2Z6IBZ1)
  (sulfur carrier)-H + L-cysteine = (sulfur carrier)-SH + L-alanine [RHEA:43892]
